Organism: Monopterus albus. Proteins placed by automatic annotation (unreviewed entries).

Member: aldose 1-epimerase (EC 5.1.3.3). Genes: ENSMALG00000011404.1 (A0A3Q3JP87)
  alpha-D-glucose = beta-D-glucose [RHEA:10264]
  alpha-D-galactose = beta-D-galactose [RHEA:28675]
Member: UDP-glucose--hexose-1-phosphate uridylyltransferase (EC 2.7.7.12). Genes: ENSMALG00000006489.1 (A0A3Q3IUS8)
  alpha-D-galactose 1-phosphate + UDP-alpha-D-glucose = alpha-D-glucose 1-phosphate + UDP-alpha-D-galactose [RHEA:13989]
Member: UDP-glucose 4-epimerase (EC 5.1.3.2); UDP-N-acetylglucosamine 4-epimerase (EC 5.1.3.7). Genes: ENSMALG00000011151.1 (A0A3Q3JAJ9)
  UDP-alpha-D-glucose = UDP-alpha-D-galactose [RHEA:22168]
  UDP-N-acetyl-alpha-D-glucosamine = UDP-N-acetyl-alpha-D-galactosamine [RHEA:20517]

Pathway: galactose metabolism (carbohydrate metabolism) in Monopterus albus.
